# 676751498 targets

Organism: Sisymbrium irio
Source: PlantRegMap
Method: promoter scan with the factor's binding motif, no further support

Genes with the motif in their promoter (454):
676787704, 676696450, 676716042, 676743342, 676768522, 676750494, 676719858, 676720054, 676773682, 676785516, 676704070, 676763328, 676717926, 676770008, 676721432, 676788424, 676764166, 676705328, 676759238, 676730570, 676722430, 676702574, 676710872, 676711516, 676709914,
676770534, 676710834, 676777114, 676738326, 676695718, 676735972, 676705960, 676740334, 676785068, 676767216, 676775180, 676760322, 676779734, 676712538, 676765112, 676726524, 676744772, 676720304, 676790578, 676716770, 676739886, 676787964, 676732440, 676731666, 676773690,
676726182, 676701844, 676741330, 676742718, 676780510, 676719444, 676717390, 676788340, 676779714, 676777634, 676767072, 676714102, 676778834, 676719748, 676720826, 676783054, 676766180, 676708546, 676727658, 676724048, 676722266, 676728096, 676740768, 676717532, 676732398,
676705454, 676791426, 676734864, 676710408, 676769808, 676704680, 676736282, 676726486, 676760336, 676700368, 676702596, 676752046, 676732236, 676705748, 676766998, 676794380, 676704998, 676705694, 676774106, 676750292, 676751068, 676776302, 676793116, 676711564, 676769016,
676712320, 676707014, 676748236, 676720836, 676703680, 676773646, 676716276, 676786998, 676782774, 676773306, 676744990, 676725126, 676763344, 676745302, 676718950, 676716166, 676756310, 676780328, 676736310, 676787928, 676748012, 676721242, 676726462, 676709938, 676738542,
676779236, 676779232, 676710666, 676717008, 676715232, 676702932, 676787696, 676773282, 676752668, 676713516, 676716510, 676787614, 676708794, 676779612, 676782660, 676708548, 676748010, 676704334, 676702238, 676748658, 676715566, 676709876, 676751738, 676774516, 676722402,
676745140, 676711708, 676717840, 676710832, 676744376, 676777532, 676753730, 676786714, 676707104, 676716164, 676745658, 676782124, 676743360, 676724684, 676794422, 676750454, 676732920, 676714554, 676732426, 676775554, 676709946, 676774952, 676699258, 676705546, 676726164,
676746214, 676745146, 676774706, 676731604, 676717558, 676728850, 676793270, 676774696, 676711444, 676775234, 676783180, 676715504, 676784176, 676765110, 676774866, 676777280, 676704802, 676746638, 676756820, 676752768, 676725136, 676758074, 676758372, 676769864, 676732914,
676759470, 676785144, 676716666, 676726066, 676731558, 676706628, 676716326, 676735290, 676705384, 676705184, 676771102, 676741528, 676783340, 676697200, 676765372, 676761938, 676766772, 676788700, 676744742, 676699186, 676736970, 676720454, 676726952, 676723802, 676755258,
676758640, 676708396, 676759198, 676786510, 676703844, 676742720, 676768634, 676701606, 676776848, 676778524, 676747260, 676786716, 676763322, 676725354, 676699244, 676770934, 676746636, 676717180, 676709740, 676761570, 676719876, 676699502, 676791316, 676772562, 676703040,
676781826, 676722346, 676729578, 676754358, 676710480, 676751968, 676735988, 676756708, 676772598, 676735144, 676749736, 676755984, 676776190, 676789668, 676747320, 676748000, 676734186, 676732150, 676712022, 676741086, 676766148, 676705016, 676712370, 676767008, 676777222,
676762192, 676706454, 676709656, 676720024, 676746252, 676794826, 676790654, 676757582, 676718320, 676707160, 676718774, 676794264, 676741918, 676702414, 676778182, 676741810, 676711772, 676771918, 676743738, 676697396, 676725528, 676775218, 676777158, 676784280, 676765868,
676760540, 676778138, 676783848, 676712372, 676717582, 676786012, 676771694, 676703846, 676700026, 676735892, 676738328, 676786922, 676708342, 676745688, 676721800, 676695496, 676775340, 676791234, 676700530, 676748300, 676702140, 676757938, 676713680, 676775954, 676745226,
676770692, 676778942, 676709872, 676731356, 676780128, 676750000, 676737640, 676747992, 676697196, 676721274, 676715360, 676705610, 676703220, 676731634, 676708390, 676787026, 676772516, 676765286, 676711166, 676785748, 676728556, 676729334, 676733816, 676778228, 676768132,
676781518, 676774476, 676750822, 676708912, 676781266, 676774510, 676755610, 676766894, 676726526, 676791232, 676790450, 676722326, 676725674, 676794898, 676701816, 676742278, 676775326, 676707292, 676731550, 676768898, 676710750, 676709668, 676793578, 676762690, 676767414,
676705602, 676786024, 676695472, 676772468, 676707108, 676743590, 676768640, 676723948, 676715150, 676711336, 676794348, 676768852, 676711470, 676706752, 676760304, 676738644, 676700882, 676784388, 676781940, 676785504, 676772052, 676717038, 676769816, 676702358, 676710410,
676756592, 676703410, 676723618, 676780394, 676758662, 676734038, 676744950, 676699248, 676743792, 676734898, 676750268, 676793192, 676764202, 676707142, 676791566, 676726328, 676750114, 676764812, 676742602, 676757588, 676760326, 676789028, 676776322, 676712018, 676717662,
676704402, 676741182, 676721460, 676711454, 676738872, 676758376, 676701868, 676715358, 676779696, 676775658, 676717684, 676696674, 676727588, 676777940, 676771200, 676760510, 676697528, 676706258, 676738466, 676768058, 676727674, 676726430, 676757932, 676722834, 676733746,
676715364, 676783004, 676726964, 676716990
